EMBL GEMs Pantoea ananatis LMG 20103: Folate Metabolism
Organism: Pantoea ananatis LMG 20103
10 reactions and 12 genes.
The model file names no subsystems; reactions are grouped by the subsystem or pathway that their identifiers have in BiGG, VMH, KEGG or MetaCyc, so a group may be only a fragment of its pathway.

1. Alkaline phosphatase  Dihydroneopterin (AKP1), EC 3.1.3.1
   2-Amino-4-hydroxy-6-(erythro-1,2,3-trihydroxypropyl)dihydropteridine triphosphate + 3 H2O -> Dihydroneopterin + 2 H+ + 3 Phosphate  (cytosol)
   Genes: WP_013025783.1

2. Glycolaldehyde dehydrogenase (GCALDD), EC 1.2.1.21
   Glycolaldehyde + H2O + Nicotinamide adenine dinucleotide -> Glycolate + 2 H+ + Nicotinamide adenine dinucleotide - reduced  (cytosol)
   Genes: WP_029568960.1 or WP_041457710.1

3. Aminomethyltransferase (FOMETRi), EC 2.1.2.10
   5-Formyltetrahydrofolate + H+ -> H2O + 5,10-Methenyltetrahydrofolate  (cytosol)
   Genes: WP_013027066.1

4. Methenyltetrahydrofolate cyclohydrolase (MTHFC), EC 3.5.4.9
   H2O + 5,10-Methenyltetrahydrofolate <-> 10-Formyltetrahydrofolate + H+  (cytosol)
   Genes: WP_013024950.1

5. Formyltetrahydrofolate deformylase (FTHFD), EC 3.5.1.10
   10-Formyltetrahydrofolate + H2O -> Formate + H+ + 5,6,7,8-Tetrahydrofolate  (cytosol)
   Genes: WP_013025975.1

6. Glycine Cleavage System (GLYCL), EC 2.1.2.10
   Glycine + Nicotinamide adenine dinucleotide + 5,6,7,8-Tetrahydrofolate -> CO2 + 5,10-Methylenetetrahydrofolate + Nicotinamide adenine dinucleotide - reduced + Ammonium  (cytosol)
   Genes: WP_013027059.1 and WP_014606575.1 and WP_041457789.1 and WP_041457790.1

7. Methylenetetrahydrofolate dehydrogenase (NADP) (MTHFD), EC 1.5.1.5
   5,10-Methylenetetrahydrofolate + Nicotinamide adenine dinucleotide phosphate <-> 5,10-Methenyltetrahydrofolate + Nicotinamide adenine dinucleotide phosphate - reduced  (cytosol)
   Genes: WP_013024950.1

8. Tetrahydrofolate aminomethyltransferase (THFAT), EC 2.1.2.10
   H2O + 5,10-Methenyltetrahydrofolate -> 5-Formyltetrahydrofolate + H+  (cytosol)
   Genes: WP_015699732.1

9. 5,10-methylenetetrahydrofolate reductase (NADH) (MTHFR2), EC 1.5.1.20
   2 H+ + 5,10-Methylenetetrahydrofolate + Nicotinamide adenine dinucleotide - reduced -> 5-Methyltetrahydrofolate + Nicotinamide adenine dinucleotide  (cytosol)
   Genes: WP_041457857.1

10. 5,10-methylenetetrahydrofolate reductase (NADH) (MTHFR2_1), EC 1.5.1.20
   H+ + 5,10-Methylenetetrahydrofolate + Nicotinamide adenine dinucleotide - reduced -> 5-Methyltetrahydrofolate + Nicotinamide adenine dinucleotide  (cytosol)
   Genes: WP_041457857.1